Organism: Saccharum spontaneum
Source: MapMan bin assignment (PLAZA 5.0)

Genes assigned to this bin (1):
- Sspon.08G0022590-2C

MapMan bin: Protein homeostasis > ubiquitin-proteasome system > N-degron pathways > Ac/N-degron pathway > Doa10 E3 ubiquitin ligase complex > E2 ubiquitin-conjugating component Ubc33/34
Identifier: 19.2.1.1.1.3
Parent bin: Protein homeostasis > ubiquitin-proteasome system > N-degron pathways > Ac/N-degron pathway > Doa10 E3 ubiquitin ligase complex
